Pyruvate metabolism in Rhodococcus kunmingensis DSM 45001
Subsystem of EMBL GEMs Rhodococcus kunmingensis DSM 45001, a genome-scale metabolic model of Rhodococcus kunmingensis DSM 45001. It holds 14 reactions and 19 genes.
The model file names no subsystems; reactions are grouped by the subsystem or pathway that their identifiers have in BiGG, VMH, KEGG or MetaCyc, so a group may be only a fragment of its pathway.

- Acetate + ATP <-> Acetyl phosphate + ADP in the cytosol. Acetate kinase (EC 2.7.2.15), encoded by WP_068278660.1.
- Acetyl-CoA + Phosphate <-> Acetyl phosphate + CoA in the cytosol. Phosphotransacetylase (EC 2.3.1.8), encoded by WP_068278662.1.
- Acetate + ATP + CoA -> Acetyl-CoA + AMP + Diphosphate in the cytosol. Acetyl-CoA synthetase (EC 6.2.1.1), encoded by WP_068279532.1.
- Acetaldehyde + CoA + NAD+ <-> Acetyl-CoA + H+ + NADH in the cytosol. Acetaldehyde dehydrogenase (acetylating) (EC 1.2.1.10), encoded by WP_068270997.1 or WP_068278396.1.
- Acetol + H+ + NADPH -> (S)-Propane-1,2-diol + NADP+ in the cytosol. Aldose reductase (acetol), no gene assigned.
- FAD + L-Malate -> FADH2 + Oxaloacetate in the cytosol. (S)-Malate:(acceptor) oxidoreductase (EC 1.1.5.4), encoded by WP_084435927.1.
- H+ + Oxaloacetate -> CO2 + Pyruvate in the cytosol. Oxaloacetate decarboxylase (EC 4.1.1.3), encoded by WP_068268791.1.
- CoA + Pyruvate -> Acetyl-CoA + Formate in the cytosol. Pyruvate formate lyase (EC 2.3.1.54), encoded by WP_068275469.1 or (WP_068275469.1 and WP_084436292.1).
- CoA + H+ + Pyruvate + Flavodoxin (oxidized) - obsolete -> Acetyl-CoA + CO2 + Flavodoxin (reduced) - obsolete in the cytosol. Pyruvate flavodoxin oxidoreductase (EC 1.2.7.-, 1.2.7.1), encoded by WP_068279659.1 and WP_084436640.1.
- H+ + Pyruvate -> Acetaldehyde + CO2 in the cytosol. Pyruvate decarboxylase (EC 4.1.1.1), encoded by WP_068274505.1.
- Acetaldehyde + H+ + NADH -> Ethanol + NAD+ in the cytosol. Alcohol dehydrogenase  reverse rxn  acetaldehyde   ethanol (EC 1.1.1.71), encoded by WP_068276209.1.
- Ethanol + NAD+ <-> Acetaldehyde + H+ + NADH in the cytosol. Alcohol dehydrogenase (ethanol) (EC 1.1.1.71), encoded by WP_068268938.1 or WP_068268952.1 or WP_068269551.1 or WP_068269668.1 or WP_068269910.1 or WP_068276209.1.
- Reduced glutathione + D-Lactaldehyde + NAD+ <-> H+ + (R)-S-Lactoylglutathione + NADH in the cytosol. D-Lactaldehyde NAD+ oxidoreductase (glutathione-formylating), encoded by WP_068269551.1.
- L-Lactate + 2 Ferricytochrome c -> Pyruvate + 2 Ferrocytochrome c C42H53FeN8O6S2 in the cytosol. L LACD, encoded by WP_068270795.1.